A KEGG organism pathway
Organism: Nitrosomonas sp. AL212 (Prokaryotes > Bacteria > Betaproteobacteria > Nitrosomonas)
Projected from a reference pathway through KEGG orthologs, so not all of it need apply to this organism.

## Reaction sequence 1
1) L-Glutamate => L-Glutamyl-tRNA(Glu). tRNA(Glu) + L-Glutamate + ATP <=> L-Glutamyl-tRNA(Glu) + Diphosphate + AMP (R05578, EC 6.1.1.17). Catalysed by glutamyl-tRNA synthetase: NAL212_0934.
2) L-Glutamyl-tRNA(Glu) => (S)-4-Amino-5-oxopentanoate. L-Glutamyl-tRNA(Glu) + NADPH + H+ <=> (S)-4-Amino-5-oxopentanoate + tRNA(Glu) + NADP+ (R04109, EC 1.2.1.70). Catalysed by glutamyl-tRNA reductase: NAL212_1031.
3) (S)-4-Amino-5-oxopentanoate => 5-Aminolevulinate. 5-Aminolevulinate <=> (S)-4-Amino-5-oxopentanoate (R02272, EC 5.4.3.8). Catalysed by glutamate-1-semialdehyde 2,1-aminomutase: NAL212_0555.
4) 5-Aminolevulinate => Porphobilinogen. 2 5-Aminolevulinate <=> Porphobilinogen + 2 H2O (R00036, EC 4.2.1.24). Catalysed by porphobilinogen synthase: NAL212_1165.
5) Porphobilinogen => Hydroxymethylbilane. 4 Porphobilinogen + H2O <=> Hydroxymethylbilane + 4 Ammonia (R00084, EC 2.5.1.61). Catalysed by hydroxymethylbilane synthase: NAL212_0448.
6) Hydroxymethylbilane => Uroporphyrinogen III. Hydroxymethylbilane <=> Uroporphyrinogen III + H2O (R03165, EC 4.2.1.75). Catalysed by uroporphyrinogen-III synthase: NAL212_0447.
7) Uroporphyrinogen III => Coproporphyrinogen III. Uroporphyrinogen III <=> Coproporphyrinogen III + 4 CO2 (R03197, EC 4.1.1.37). Catalysed by uroporphyrinogen decarboxylase: NAL212_2832.
8) Coproporphyrinogen III => Protoporphyrinogen IX. Coproporphyrinogen III + Oxygen <=> Protoporphyrinogen IX + 2 CO2 + 2 H2O (R03220, EC 1.3.3.3). Catalysed by coproporphyrinogen III oxidase: NAL212_2458. Alternatively: Coproporphyrinogen III + 2 S-Adenosyl-L-methionine <=> Protoporphyrinogen IX + 2 CO2 + 2 L-Methionine + 2 5'-Deoxyadenosine (R06895, EC 1.3.98.3). Catalysed by oxygen-independent coproporphyrinogen III oxidase: NAL212_3122.
9) Protoporphyrinogen IX => Protoporphyrin. Protoporphyrinogen IX + 3 Acceptor <=> Protoporphyrin + 3 Reduced acceptor (R12605, EC 1.3.99.-). Catalysed by protoporphyrinogen IX oxidase: NAL212_2375.
10) Protoporphyrin => Heme. Protoporphyrin + Fe2+ <=> Heme + 2 H+ (R00310, EC 4.98.1.1). Catalysed by protoporphyrin/coproporphyrin ferrochelatase: NAL212_1819.

## Reaction sequence 2
1) L-Glutamyl-tRNA(Glu) => (S)-4-Amino-5-oxopentanoate. Reaction R04109 (NAL212_1031), as in step 2 of reaction sequence 1.
2) (S)-4-Amino-5-oxopentanoate => 5-Aminolevulinate. Reaction R02272 (NAL212_0555), as in step 3 of reaction sequence 1.
3) 5-Aminolevulinate => Porphobilinogen. Reaction R00036 (NAL212_1165), as in step 4 of reaction sequence 1.
4) Porphobilinogen => Hydroxymethylbilane. Reaction R00084 (NAL212_0448), as in step 5 of reaction sequence 1.
5) Hydroxymethylbilane => Uroporphyrinogen III. Reaction R03165 (NAL212_0447), as in step 6 of reaction sequence 1.
6) Uroporphyrinogen III => Precorrin 2. 2 S-Adenosyl-L-methionine + Uroporphyrinogen III <=> 2 S-Adenosyl-L-homocysteine + Precorrin 2 (R03194, EC 2.1.1.107). Catalysed by uroporphyrin-III C-methyltransferase / precorrin-2 dehydrogenase / sirohydrochlorin ferrochelatase: NAL212_2083.
7) Precorrin 2 => Sirohydrochlorin. Precorrin 2 + NAD+ <=> Sirohydrochlorin + NADH + H+ (R03947, EC 1.3.1.76). Catalysed by uroporphyrin-III C-methyltransferase / precorrin-2 dehydrogenase / sirohydrochlorin ferrochelatase: NAL212_2083.
8) Sirohydrochlorin => Siroheme. Siroheme + 2 H+ <=> Fe2+ + Sirohydrochlorin (R02864, EC 4.99.1.4). Catalysed by uroporphyrin-III C-methyltransferase / precorrin-2 dehydrogenase / sirohydrochlorin ferrochelatase: NAL212_2083.

## Further reactions
- Cob(II)yrinate a,c diamide => Adenosyl cobyrinate a,c diamide. 2 ATP + 2 Cob(II)yrinate a,c diamide + [Reduced NADPH---hemoprotein reductase] <=> 2 Triphosphate + 2 Adenosyl cobyrinate a,c diamide + [Oxidized NADPH---hemoprotein reductase] (R12184, EC 2.5.1.17). Catalysed by cob(I)alamin adenosyltransferase: NAL212_1567.
- N1-(5-Phospho-alpha-D-ribosyl)-5,6-dimethylbenzimidazole => alpha-Ribazole. N1-(5-Phospho-alpha-D-ribosyl)-5,6-dimethylbenzimidazole + H2O <=> alpha-Ribazole + Orthophosphate (R04594, EC 3.1.3.73). Catalysed by alpha-ribazole phosphatase: NAL212_0607.
- Coproporphyrin III => Fe-coproporphyrin III. Fe-coproporphyrin III + 2 H+ <=> Coproporphyrin III + Fe2+ (R11329, EC 4.99.1.9). Catalysed by protoporphyrin/coproporphyrin ferrochelatase: NAL212_1819.
- Cob(I)yrinate a,c diamide => Adenosyl cobyrinate a,c diamide. Cob(I)yrinate a,c diamide + ATP <=> Adenosyl cobyrinate a,c diamide + Triphosphate (R05220, EC 2.5.1.17). Catalysed by cob(I)alamin adenosyltransferase: NAL212_1567.
- Uroporphyrinogen I => Coproporphyrinogen I. Uroporphyrinogen I <=> Coproporphyrinogen I + 4 CO2 (R04972, EC 4.1.1.37). Catalysed by uroporphyrinogen decarboxylase: NAL212_2832.
- Fe2+ => Fe3+. Oxygen + 4 Fe2+ + 4 H+ <=> 4 Fe3+ + 2 H2O (R00078, EC 1.16.3.1). Catalysed by bacterioferritin: NAL212_3095, NAL212_2595.
- Heme => Heme O. Heme + H2O + trans,trans-Farnesyl diphosphate <=> Heme O + Diphosphate (R07411, EC 2.5.1.141). Catalysed by heme o synthase: NAL212_0531.
- Heme O => Heme A. Heme O + H2O + 2 Acceptor <=> Heme A + 2 Reduced acceptor (R07412, EC 1.17.99.9). Catalysed by heme a synthase: NAL212_1989.
- Cob(I)alamin => Cobamide coenzyme. ATP + Cob(I)alamin <=> Triphosphate + Cobamide coenzyme (R01492, EC 2.5.1.17). Catalysed by cob(I)alamin adenosyltransferase: NAL212_1567.
- Cobinamide => Adenosyl cobinamide. ATP + Cobinamide <=> Triphosphate + Adenosyl cobinamide (R07268, EC 2.5.1.17). Catalysed by cob(I)alamin adenosyltransferase: NAL212_1567.

This pathway is Porphyrin metabolism - Nitrosomonas sp. AL212.
KEGG pathway nit00860
Class: Metabolism > Metabolism of cofactors and vitamins

## Modules complete in this genome
- Heme biosynthesis, plants and bacteria, glutamate => heme (M00121)
- Siroheme biosynthesis, glutamyl-tRNA => siroheme (M00846)
